Fatty acid biosynthesis - Xanthomonas cannabis DAR41331
KEGG pathway xcd00061
Organism: Xanthomonas cannabis DAR41331
The steps and any description are KEGG's general ones. This genome's genes are matched to them by orthology.
Only part of this genome's gene assignments is listed here.
Class: Metabolism > Lipid metabolism

Reactions
Acetyl-[acyl-carrier protein] + Malonyl-[acyl-carrier protein] => Acetoacetyl-[acp]. Acetyl-[acyl-carrier protein] + Malonyl-[acyl-carrier protein] <=> Acetoacetyl-[acp] + CO2 + Acyl-carrier protein (R04355, EC 2.3.1.179). Catalysed by 3-oxoacyl-[acyl-carrier-protein] synthase II: fabF (RZV17_05630).
(3R)-3-Hydroxybutanoyl-[acyl-carrier protein] <=> But-2-enoyl-[acyl-carrier protein]. (3R)-3-Hydroxybutanoyl-[acyl-carrier protein] <=> But-2-enoyl-[acyl-carrier protein] + H2O (R04428, EC 4.2.1.59). Catalysed by 3-hydroxyacyl-[acyl-carrier protein] dehydratase / trans-2-decenoyl-[acyl-carrier protein] isomerase: fabA (RZV17_16865).
Butyryl-[acp] + Malonyl-[acyl-carrier protein] => 3-Oxohexanoyl-[acp]. Butyryl-[acp] + Malonyl-[acyl-carrier protein] <=> 3-Oxohexanoyl-[acp] + CO2 + Acyl-carrier protein (R04952, EC 2.3.1.179). Catalysed by 3-oxoacyl-[acyl-carrier-protein] synthase II: fabF.
(3R)-3-Hydroxyhexanoyl-[acyl-carrier protein] <=> trans-Hex-2-enoyl-[acp]. (3R)-3-Hydroxyhexanoyl-[acyl-carrier protein] <=> trans-Hex-2-enoyl-[acp] + H2O (R04954, EC 4.2.1.59). Catalysed by 3-hydroxyacyl-[acyl-carrier protein] dehydratase / trans-2-decenoyl-[acyl-carrier protein] isomerase: fabA.
Hexanoyl-[acp] + Malonyl-[acyl-carrier protein] => 3-Oxooctanoyl-[acp]. Hexanoyl-[acp] + Malonyl-[acyl-carrier protein] <=> 3-Oxooctanoyl-[acp] + CO2 + Acyl-carrier protein (R04957, EC 2.3.1.179). Catalysed by 3-oxoacyl-[acyl-carrier-protein] synthase II: fabF.
(3R)-3-Hydroxyoctanoyl-[acyl-carrier protein] <=> trans-Oct-2-enoyl-[acp]. (3R)-3-Hydroxyoctanoyl-[acyl-carrier protein] <=> trans-Oct-2-enoyl-[acp] + H2O (R04537, EC 4.2.1.59). Catalysed by 3-hydroxyacyl-[acyl-carrier protein] dehydratase / trans-2-decenoyl-[acyl-carrier protein] isomerase: fabA.
Octanoyl-[acp] + Malonyl-[acyl-carrier protein] => 3-Oxodecanoyl-[acp]. Octanoyl-[acp] + Malonyl-[acyl-carrier protein] <=> 3-Oxodecanoyl-[acp] + CO2 + Acyl-carrier protein (R04960, EC 2.3.1.179). Catalysed by 3-oxoacyl-[acyl-carrier-protein] synthase II: fabF.
(3R)-3-Hydroxydecanoyl-[acyl-carrier protein] <=> trans-Dec-2-enoyl-[acp]. (3R)-3-Hydroxydecanoyl-[acyl-carrier protein] <=> trans-Dec-2-enoyl-[acp] + H2O (R04535, EC 4.2.1.59). Catalysed by 3-hydroxyacyl-[acyl-carrier protein] dehydratase / trans-2-decenoyl-[acyl-carrier protein] isomerase: fabA.
Decanoyl-[acp] + Malonyl-[acyl-carrier protein] => 3-Oxododecanoyl-[acp]. Decanoyl-[acp] + Malonyl-[acyl-carrier protein] <=> 3-Oxododecanoyl-[acp] + CO2 + Acyl-carrier protein (R04963, EC 2.3.1.179). Catalysed by 3-oxoacyl-[acyl-carrier-protein] synthase II: fabF.
(3R)-3-Hydroxydodecanoyl-[acyl-carrier protein] <=> trans-Dodec-2-enoyl-[acp]. (3R)-3-Hydroxydodecanoyl-[acyl-carrier protein] <=> trans-Dodec-2-enoyl-[acp] + H2O (R04965, EC 4.2.1.59). Catalysed by 3-hydroxyacyl-[acyl-carrier protein] dehydratase / trans-2-decenoyl-[acyl-carrier protein] isomerase: fabA.
Dodecanoyl-[acyl-carrier protein] + Malonyl-[acyl-carrier protein] => 3-Oxotetradecanoyl-[acp]. Dodecanoyl-[acyl-carrier protein] + Malonyl-[acyl-carrier protein] <=> 3-Oxotetradecanoyl-[acp] + CO2 + Acyl-carrier protein (R04726, EC 2.3.1.179). Catalysed by 3-oxoacyl-[acyl-carrier-protein] synthase II: fabF.
(3R)-3-Hydroxytetradecanoyl-[acyl-carrier protein] <=> trans-Tetradec-2-enoyl-[acp]. (3R)-3-Hydroxytetradecanoyl-[acyl-carrier protein] <=> trans-Tetradec-2-enoyl-[acp] + H2O (R04568, EC 4.2.1.59). Catalysed by 3-hydroxyacyl-[acyl-carrier protein] dehydratase / trans-2-decenoyl-[acyl-carrier protein] isomerase: fabA.
Tetradecanoyl-[acp] + Malonyl-[acyl-carrier protein] => 3-Oxohexadecanoyl-[acp]. Tetradecanoyl-[acp] + Malonyl-[acyl-carrier protein] <=> 3-Oxohexadecanoyl-[acp] + CO2 + Acyl-carrier protein (R04968, EC 2.3.1.179). Catalysed by 3-oxoacyl-[acyl-carrier-protein] synthase II: fabF.
(3R)-3-Hydroxypalmitoyl-[acyl-carrier protein] <=> trans-Hexadec-2-enoyl-[acp]. (3R)-3-Hydroxypalmitoyl-[acyl-carrier protein] <=> trans-Hexadec-2-enoyl-[acp] + H2O (R04544, EC 4.2.1.59). Catalysed by 3-hydroxyacyl-[acyl-carrier protein] dehydratase / trans-2-decenoyl-[acyl-carrier protein] isomerase: fabA.
Acetyl-CoA <=> Malonyl-CoA. ATP + Acetyl-CoA + HCO3- <=> ADP + Orthophosphate + Malonyl-CoA (R00742, EC 6.4.1.2). Catalysed by acetyl-CoA carboxylase, biotin carboxylase subunit: accC (RZV17_02660); acetyl-CoA carboxylase carboxyl transferase subunit beta: accD (RZV17_13025).
Acyl-[acyl-carrier protein] + Malonyl-[acyl-carrier protein] => 3-Oxoacyl-[acyl-carrier protein]. Acyl-[acyl-carrier protein] + Malonyl-[acyl-carrier protein] <=> 3-Oxoacyl-[acyl-carrier protein] + CO2 + Acyl-carrier protein (R02768, EC 2.3.1.179). Catalysed by 3-oxoacyl-[acyl-carrier-protein] synthase II: fabF.
(3R)-3-Hydroxyacyl-[acyl-carrier protein] <=> trans-2,3-Dehydroacyl-[acyl-carrier protein]. (3R)-3-Hydroxyacyl-[acyl-carrier protein] <=> trans-2,3-Dehydroacyl-[acyl-carrier protein] + H2O (R10208, EC 4.2.1.59). Catalysed by 3-hydroxyacyl-[acyl-carrier protein] dehydratase / trans-2-decenoyl-[acyl-carrier protein] isomerase: fabA.
Hexadecanoyl-[acp] + Malonyl-[acyl-carrier protein] => 3-Oxostearoyl-[acp]. Hexadecanoyl-[acp] + Malonyl-[acyl-carrier protein] <=> 3-Oxostearoyl-[acp] + Acyl-carrier protein + CO2 (R07762, EC 2.3.1.179). Catalysed by 3-oxoacyl-[acyl-carrier-protein] synthase II: fabF.
trans-Dec-2-enoyl-[acp] <=> cis-Dec-3-enoyl-[acp] (R07639, EC 5.3.3.14). Catalysed by 3-hydroxyacyl-[acyl-carrier protein] dehydratase / trans-2-decenoyl-[acyl-carrier protein] isomerase: fabA.
